Organism: Chlamydomonas reinhardtii. Proteins placed by automatic annotation (unreviewed entries).

Member: 2-methoxy-6-polyprenyl-1,4-benzoquinol methylase (EC 2.1.1.201). Genes: COQ5 (CHLRE_05g245450v5, A0A2K3DS72)
  a 2-methoxy-6-(all-trans-polyprenyl)benzene-1,4-diol + S-adenosyl-L-methionine = a 5-methoxy-2-methyl-3-(all-trans-polyprenyl)benzene-1,4-diol + S-adenosyl-L-homocysteine + H(+) [RHEA:28286]
Member: 3-demethylubiquinol 3-O-methyltransferase (EC 2.1.1.64); polyprenyldihydroxybenzoate methyltransferase (EC 2.1.1.114). Genes: COQ3 (CHLRE_10g423750v5, A0A2K3D9D3)
  a 3-demethylubiquinol + S-adenosyl-L-methionine = a ubiquinol + S-adenosyl-L-homocysteine + H(+) [RHEA:44380]
  a 3-demethylubiquinone + S-adenosyl-L-methionine = a ubiquinone + S-adenosyl-L-homocysteine [RHEA:81215]
  a 3,4-dihydroxy-5-(all-trans-polyprenyl)benzoate + S-adenosyl-L-methionine = a 4-hydroxy-3-methoxy-5-(all-trans-polyprenyl)benzoate + S-adenosyl-L-homocysteine + H(+) [RHEA:44452]
Member: 4-hydroxybenzoate polyprenyltransferase (EC 2.5.1.39). Genes: CHLRE_06g291800v5 (A0A2K3DQB8)
  an all-trans-polyprenyl diphosphate + 4-hydroxybenzoate = a 4-hydroxy-3-(all-trans-polyprenyl)benzoate + diphosphate [RHEA:44504]
Member: 4-hydroxy-3-methoxy-5-polyprenylbenzoate decarboxylase (EC 4.1.1.130). Genes: CHLRE_03g154850v5 (A0A2K3DVY4)
  a 4-hydroxy-3-methoxy-5-(all-trans-polyprenyl)benzoate + H(+) = a 2-methoxy-6-(all-trans-polyprenyl)phenol + CO2 [RHEA:81179]
Other members. Genes: CHLRE_06g269550v5 (A0A2K3DN82)

Pathway: ubiquinone biosynthesis (cofactor biosynthesis) in Chlamydomonas reinhardtii.
